One subsystem of AGORA2 Murimonas intestini DSM 26524, a genome-scale metabolic model of Murimonas intestini DSM 26524, version 2.01: 9 reactions and 10 genes.
Reactions are grouped by the subsystem they have in other AGORA2 strains.

- 5-amino-1-(5-phospho-D-ribosyl)imidazole-4-carboxylate + H+ -> 5-amino-1-(5-phospho-D-ribosyl)imidazole + CO2 in the cytoplasm. 5aizc decarboxylase (EC 4.1.1.21), encoded by (unknown gene and C7383_RS21485) or C7383_RS21485.
- Adenosine + H2O -> Adenine + D-ribose in the cytoplasm. adenosine hydrolase (EC 3.2.2.8), encoded by C7383_RS20370 or C7383_RS18665 or C7383_RS23930.
- 2-deoxyadenosine + phosphate <-> 2-Deoxy-D-ribose 1-phosphate + Adenine in the cytoplasm. Purine-Nucleoside Phosphorylase (Deoxyadenosine) (EC 2.4.2.1), encoded by C7383_RS12080 or C7383_RS04905.
- Deoxyguanosine + phosphate <-> 2-Deoxy-D-ribose 1-phosphate + Guanine in the cytoplasm. Purine-Nucleoside Phosphorylase (Deoxyguanosine) (EC 2.4.2.1, 2.4.2.4), encoded by C7383_RS12080 or C7383_RS04905.
- Deoxyinosine + phosphate <-> 2-Deoxy-D-ribose 1-phosphate + Hypoxanthine in the cytoplasm. Purine-Nucleoside Phosphorylase (Deoxyinosine) (EC 2.4.2.1, 2.4.2.4), encoded by C7383_RS04905 or C7383_RS12080.
- Inosine + phosphate <-> Hypoxanthine + alpha-D-Ribose 1-phosphate in the cytoplasm. Purine-Nucleoside Phosphorylase (Inosine) (EC 2.4.2.1, 2.4.2.15), encoded by C7383_RS12080 or C7383_RS04905.
- Guanosine + phosphate <-> Guanine + alpha-D-Ribose 1-phosphate in the cytoplasm. Purine-Nucleoside Phosphorylase (Guanosine) (EC 2.4.2.1, 2.4.2.15), encoded by C7383_RS04905 or C7383_RS12080.
- H2O + IMP -> Inosine + phosphate in the cytoplasm. 5-Nucleotidase (IMP) (EC 3.1.3.5, 3.1.3.99), encoded by C7383_RS02430 or C7383_RS17670.
- Diphosphate + Xanthosine 5-phosphate <-> 5-Phospho-alpha-D-ribose 1-diphosphate + Xanthine in the cytoplasm. Xanthine phosphoribosyltransferase, reversible (EC 2.4.2.22, 2.4.2.8), encoded by C7383_RS13605 or C7383_RS20975.

Genes: C7383_RS21485, C7383_RS20370, C7383_RS18665, C7383_RS23930, C7383_RS02430, C7383_RS17670, C7383_RS12080, C7383_RS04905, C7383_RS13605, C7383_RS20975

Subsystem: Purine catabolism